Pathway: Endocytosis - Oratosquilla oratoria (Japanese mantis shrimp)
KEGG pathway oot04144
Organism: Oratosquilla oratoria (Japanese mantis shrimp) (Eukaryotes > Animals > other Arthropods > Crustaceans)
The steps and any description are KEGG's general ones. This genome's genes are matched to them by orthology.
Only part of this genome's gene assignments is listed here.
Class: Cellular Processes > Transport and catabolism

Endocytosis is a mechanism for cells to remove ligands, nutrients, and plasma membrane (PM) proteins, and lipids from the cell surface, bringing them into the cell interior. Transmembrane proteins entering through clathrin-dependent endocytosis (CDE) have sequences in their cytoplasmic domains that bind to the APs (adaptor-related protein complexes) and enable their rapid removal from the PM. In addition to APs and clathrin, there are numerous accessory proteins including dynamin. Depending on the various proteins that enter the endosome membrane, these cargoes are sorted to distinct destinations. Some cargoes, such as nutrient receptors, are recycled back to the PM. Ubiquitylated membrane proteins, such as activated growth-factor receptors, are sorted into intraluminal vesicles and eventually end up in the lysosome lumen via multivesicular endosomes (MVEs). There are distinct mechanisms of clathrin-independent endocytosis (CIE) depending upon the cargo and the cell type.

[Interactions and regulation (reference wiring, genes placed by orthology)]
The complex of lqf + Eps-15 binds Egfr.
Nedd4/Su(dx)/143021440 [TRAF6] ubiquitinates Egfr.
143040246 [SRC] phosphorylates 143017826 [CAV3].
Chmp1/143039993 [CHMP1] binds 143036418 [CHMP2B].

[Genes]
PIP5K59B (143034026): 1-phosphatidylinositol-4-phosphate 5-kinase [K00889; EC 2.7.1.68]
Gprk1 (143041208): beta-adrenergic-receptor kinase [K00910; EC 2.7.11.15]
143040639: uncharacterized protein LOC143040639 isoform X1 [K01115; EC 3.1.4.4]
shi (143026300): dynamin 1/3 [K01528; EC 3.6.5.5]
143021440: TNF receptor-associated factor 6 [K03175; EC 2.3.2.27]
143023636: heat shock 70 kDa protein cognate 4-like [K03283]
143039573: heat shock 70 kDa protein cognate 4-like [K03283]
Hsc70-4 (143041188): (RefSeq) heat shock protein 70 cognate 4 [K03283]
143041813: heat shock 70 kDa protein 1-like [K03283]
143041814: heat shock 70 kDa protein 1-like isoform X1 [K03283]
143041815: heat shock 70 kDa protein 1-like [K03283]
Egfr (143039778): epidermal growth factor receptor [K04361; EC 2.7.10.1]
Cdc42 (143033931): cell division control protein 42 [K04393]
krz (143026624): beta-arrestin [K04439]
143033934: beta-arrestin [K04439]
Rho1 (143024714): Ras homolog gene family, member A [K04513]
babo (143032730): TGF-beta receptor type-1 [K04674; EC 2.7.11.30]
Sara (143031394): (RefSeq) smad anchor for receptor activation isoform X1 [K04679]
Su(dx) (143027021): NEDD4-like E3 ubiquitin-protein ligase WWP1 [K05633; EC 2.3.2.26]
143040246: tyrosine-protein kinase Src [K05704; EC 2.7.10.2]
Arpc4 (143028512): actin related protein 2/3 complex, subunit 4 [K05755]
Arpc3A (143035336): actin related protein 2/3 complex, subunit 3 [K05756]
Arpc1 (143038945): actin related protein 2/3 complex, subunit 1A/1B [K05757]
Rab7 (143032743): Ras-related protein Rab-7A [K07897; EC 3.6.5.2]
Rab8 (143034653): Ras-related protein Rab-8A [K07901]
Rab11 (143029646): Ras-related protein Rab-11A [K07904]
Arf1 (143032907): ADP-ribosylation factor 1/2 [K07937]
Arf4 (143021045): ADP-ribosylation factor 4 [K07939]
Arf6 (143040063): ADP-ribosylation factor 6 [K07941]
Gprk2 (143020692): G protein-coupled receptor kinase [K08291; EC 2.7.11.16]
cpa (143024716): F-actin-capping protein subunit alpha [K10364]
Khc (143025376): kinesin family member 5 (plus-end-directed kinesin ATPase) [K10396; EC 5.6.1.3]
Nedd4 (143041431): E3 ubiquitin-protein ligase NEDD4 [K10591; EC 2.3.2.26]
AP-2alpha (143020787): AP-2 complex subunit alpha [K11824]
AP-2mu (143031356): AP-2 complex subunit mu-1 [K11826]
AP-2sigma (143040980): AP-2 complex subunit sigma-1 [K11827]
Usp8 (143027731): (RefSeq) ubiquitin specific protease 8 isoform X1 [K11839; EC 3.4.19.12]
143021892: STAM-binding protein-like isoform X1 [K11866; EC 3.4.19.12]
Hrs (143026356): hepatocyte growth factor-regulated tyrosine kinase substrate [K12182]
TSG101 (143020324): ESCRT-I complex subunit TSG101 [K12183]
Vps28 (143025841): ESCRT-I complex subunit VPS28 [K12184]
Vps37B (143025560): ESCRT-I complex subunit VPS37 [K12185]
lsn (143028625): ESCRT-II complex subunit VPS22 [K12188]
Vps25 (143029076): ESCRT-II complex subunit VPS25 [K12189]
Vps36 (143041059): ESCRT-II complex subunit VPS36 [K12190]
143036418: charged multivesicular body protein 2B [K12192]
Vps24 (143021851): charged multivesicular body protein 3 [K12193]
143018469: charged multivesicular body protein 6 [K12195]
Chmp1 (143039990): charged multivesicular body protein 1 [K12197]
143039993: charged multivesicular body protein 1 [K12197]
Vps60 (143037453): charged multivesicular body protein 5 [K12198]
ALiX (143038541): programmed cell death 6-interacting protein [K12200]
lqf (143020247): epsin [K12471]
Eps-15 (143024771): epidermal growth factor receptor substrate 15 [K12472]
143022117: Rab GTPase-binding effector protein 1 [K12480]
143032899: RUN and FYVE domain-containing protein 1/2 [K12482]
Past1 (143020792): EH domain-containing protein 1 [K12483]
Git (143022414): G protein-coupled receptor kinase interactor 2 [K12487]
CenB1A (143020722): Arf-GAP with coiled-coil, ANK repeat and PH domain-containing protein [K12489]
CenG1A (143033420): Arf-GAP with GTPase, ANK repeat and PH domain-containing protein 1/3/4/5/6/9/11 [K12491]
143032905: PH and SEC7 domain-containing protein [K12494]
143029591: IQ motif and SEC7 domain-containing protein [K12495]
143017826: caveolin 3 [K12959]
143040304: folate receptor gamma-like isoform X1 [K13649]
143037414: cytohesin [K18441]
Sec71 (143038562): brefeldin A-inhibited guanine nucleotide-exchange protein [K18442]
CCDC53 (143028447): WASH complex subunit 3 [K18463]
Strump (143020045): WASH complex subunit 5 [K18464]
SWIP (143035045): WASH complex subunit 4 [K18465]
Vps26 (143040779): vacuolar protein sorting-associated protein 26A/B [K18466]
Vps29 (143019547): vacuolar protein sorting-associated protein 29 [K18467]
Arp3 (143033497): actin-related protein 3 [K18584]
spartin (143028500): spartin [K19366]
143028370: maspardin [K19367]
